MYT1: predicted functional interactions
Reactome functional interaction network. Organism: Homo sapiens.

- MYT1 has a predicted functional interaction (classifier score) with GATA5 (0.90), TLE4 (0.89).